# Base excision repair - Methylibium petroleiphilum
KEGG pathway mpt03410
Organism: Methylibium petroleiphilum (Prokaryotes > Bacteria > Betaproteobacteria > Methylibium)
The steps and any description are KEGG's general ones. This genome's genes are matched to them by orthology.
Class: Genetic Information Processing > Replication and repair

## Genes
* Mpe_A2297: endonuclease III / DNA-(apurinic or apyrimidinic site) lyase [K10773; EC 3.2.2.-, 4.2.99.18]
* Mpe_A3459: Uracil-DNA glycosylase [K03648; EC 3.2.2.27]
* Mpe_A3235: A/G-specific DNA-adenine glycosylase [K03575; EC 3.2.2.31]
* Mpe_A3233: Formamidopyrimidine-DNA glycosylase / DNA-(apurinic or apyrimidinic site) lyase [K10563; EC 3.2.2.23, 4.2.99.18]
* Mpe_A2455: DNA-3-methyladenine glycosylase [K01247; EC 3.2.2.21]
* Mpe_A0097: DNA-3-methyladenine glycosylase I [K01246; EC 3.2.2.20]
* Mpe_A0303: putative DNA polymerase-related protein, bacteriophage-type [K21929; EC 3.2.2.27]
* Mpe_A0089: DNA-(apurinic or apyrimidinic site) lyase [K01142; EC 3.1.11.2]
* Mpe_A2071: Exodeoxyribonuclease III [K01142; EC 3.1.11.2]
* Mpe_A1148: DNA-directed DNA polymerase [K02335; EC 2.7.7.7]
* Mpe_A2751: exonuclease RecJ [K07462; EC 3.1.-.-]
* Mpe_A1812: DNA ligase (NAD+) [K01972; EC 6.5.1.2]
